Pathway: Lysine degradation - Tateyamaria omphalii
KEGG pathway tom00310
Organism: Tateyamaria omphalii (Prokaryotes > Bacteria > Alphaproteobacteria > Tateyamaria)
Projected from a reference pathway through KEGG orthologs, so not all of it need apply to this organism.
Class: Metabolism > Amino acid metabolism

Reactions
  5-Oxopentanoate <=> Glutarate. 5-Oxopentanoate + NAD+ + H2O <=> Glutarate + NADH + H+ (R02401, EC 1.2.1.20). Catalysed by succinate-semialdehyde dehydrogenase / glutarate-semialdehyde dehydrogenase: BWR18_01765, gabD (BWR18_15050).
  Glutaryl-CoA => Crotonoyl-CoA. Glutaryl-CoA + Electron-transferring flavoprotein <=> Crotonoyl-CoA + Reduced electron-transferring flavoprotein + CO2 (R02488, EC 1.3.8.6). Catalysed by glutaryl-CoA dehydrogenase: BWR18_03240.
  Crotonoyl-CoA => (S)-3-Hydroxybutanoyl-CoA. (S)-3-Hydroxybutanoyl-CoA <=> Crotonoyl-CoA + H2O (R03026, EC 4.2.1.17). Catalysed by 3-hydroxyacyl-CoA dehydrogenase / enoyl-CoA hydratase / 3-hydroxybutyryl-CoA epimerase: BWR18_03145.
  (S)-3-Hydroxybutanoyl-CoA <=> Acetoacetyl-CoA. (S)-3-Hydroxybutanoyl-CoA + NAD+ <=> Acetoacetyl-CoA + NADH + H+ (R01975, EC 1.1.1.35). Catalysed by 3-hydroxyacyl-CoA dehydrogenase / enoyl-CoA hydratase / 3-hydroxybutyryl-CoA epimerase: BWR18_03145.
  Acetoacetyl-CoA => Acetyl-CoA. 2 Acetyl-CoA <=> CoA + Acetoacetyl-CoA (R00238, EC 2.3.1.9). Catalysed by acetyl-CoA C-acetyltransferase: BWR18_03150, BWR18_07125, BWR18_11730, BWR18_16275, BWR18_17890.
  [Dihydrolipoyllysine-residue succinyltransferase] S-glutaryldihydrolipoyllysine => Glutaryl-CoA. Glutaryl-CoA + Enzyme N6-(dihydrolipoyl)lysine <=> CoA + [Dihydrolipoyllysine-residue succinyltransferase] S-glutaryldihydrolipoyllysine (R02571, EC 2.3.1.61). Catalysed by 2-oxoglutarate dehydrogenase E2 component (dihydrolipoamide succinyltransferase): BWR18_00955.
  Enzyme N6-(dihydrolipoyl)lysine => Enzyme N6-(lipoyl)lysine. Enzyme N6-(dihydrolipoyl)lysine + NAD+ <=> Enzyme N6-(lipoyl)lysine + NADH + H+ (R07618, EC 1.8.1.4). Catalysed by dihydrolipoyl dehydrogenase: BWR18_00930, BWR18_05370.
  (S)-5-Amino-3-oxohexanoic acid => Acetoacetate + L-3-Aminobutyryl-CoA. (S)-5-Amino-3-oxohexanoic acid + Acetyl-CoA <=> L-3-Aminobutyryl-CoA + Acetoacetate (R10564, EC 2.3.1.247). Catalysed by 3-keto-5-aminohexanoate cleavage enzyme: BWR18_10890.
  L-Lysine => N6-(L-1,3-Dicarboxypropyl)-L-lysine. N6-(L-1,3-Dicarboxypropyl)-L-lysine + NAD+ + H2O <=> L-Lysine + 2-Oxoglutarate + NADH + H+ (R00715, EC 1.5.1.7). Catalysed by saccharopine dehydrogenase (NAD+, L-lysine forming): BWR18_18240.
  D-Lysine <=> 6-Amino-2-oxohexanoate. D-Lysine + 2-Oxo acid <=> 6-Amino-2-oxohexanoate + D-Amino acid (R02851, EC 2.6.1.21). Catalysed by D-alanine transaminase: BWR18_14520.
  4-Trimethylammoniobutanal => 4-Trimethylammoniobutanoate. 4-Trimethylammoniobutanal + NAD+ + H2O <=> 4-Trimethylammoniobutanoate + NADH + H+ (R03283, EC 1.2.1.3). Catalysed by aldehyde dehydrogenase (NAD+): BWR18_20335, BWR18_17945.
